Synthesis and degradation of ketone bodies in Naumovozyma castellii
Subsystem of ecModel_batch_improved (Yeast-Species-GEMs, ec_Naumovozyma_castellii_GEM), a genome-scale metabolic model of Naumovozyma castellii. It holds 6 reactions and 2 genes.

reaction | equation | compartment | EC | gene rule | PMID
acetyl-CoA C-acetyltransferase | 2 acetyl-CoA → acetoacetyl-CoA + CoA | cytoplasm | 2.3.1.9 | G0VCN0_NAUCC | -
acetyl-CoA C-acetyltransferase (reversible) | acetoacetyl-CoA + CoA → 2 acetyl-CoA | cytoplasm | 2.3.1.9 | G0VCN0_NAUCC | -
hydroxymethylglutaryl CoA synthase (No1) | acetoacetyl-CoA + acetyl-CoA + H2O + 0.0041646 prot_G0VBZ8 → 3-hydroxy-3-methylglutaryl-CoA + CoA + H+ | cytoplasm | - | G0VBZ8_NAUCC | -
acetyl-CoA C-acetyltransferase | 2 acetyl-CoA → acetoacetyl-CoA + CoA | mitochondrion | 2.3.1.9 | G0VCN0_NAUCC | -
acetyl-CoA C-acetyltransferase (reversible) | acetoacetyl-CoA + CoA → 2 acetyl-CoA | mitochondrion | 2.3.1.9 | G0VCN0_NAUCC | -
hydroxymethylglutaryl CoA synthase (No1) | acetoacetyl-CoA [mitochondrion] + acetyl-CoA [mitochondrion] + H2O [mitochondrion] + 0.0041646 prot_G0VBZ8 [cytoplasm] → 3-hydroxy-3-methylglutaryl-CoA [mitochondrion] + CoA [mitochondrion] + H+ [mitochondrion] | several | - | G0VBZ8_NAUCC | -

Genes: G0VCN0_NAUCC, G0VBZ8_NAUCC